L-tryptophan biosynthesis in Zavarzinia compransoris

Class: Amino-acid biosynthesis. Proteins placed by automatic annotation (unreviewed entries).

Sub-pathway: L-tryptophan from chorismate
Step 1 of 5: anthranilate synthase (EC 4.1.3.27). Genes: trpE (DKG75_04460, A0A317E9M5)
  chorismate + L-glutamine = anthranilate + pyruvate + L-glutamate + H(+) [RHEA:21732]
Step 2 of 5: anthranilate phosphoribosyltransferase (EC 2.4.2.18). Genes: trpD (DKG75_04470, A0A317ECH3)
  N-(5-phospho-beta-D-ribosyl)anthranilate + diphosphate = 5-phospho-alpha-D-ribose 1-diphosphate + anthranilate [RHEA:11768]
Step 3 of 5: phosphoribosylanthranilate isomerase (EC 5.3.1.24). Genes: trpF (DKG75_21515, A0A317DUS1)
  N-(5-phospho-beta-D-ribosyl)anthranilate = 1-(2-carboxyphenylamino)-1-deoxy-D-ribulose 5-phosphate [RHEA:21540]
Step 4 of 5: indole-3-glycerol-phosphate synthase (EC 4.1.1.48). Genes: trpC (DKG75_04475, A0A317EAV2)
  1-(2-carboxyphenylamino)-1-deoxy-D-ribulose 5-phosphate + H(+) = (1S,2R)-1-C-(indol-3-yl)glycerol 3-phosphate + CO2 + H2O [RHEA:23476]
Step 5 of 5: tryptophan synthase (EC 4.2.1.20). Genes: trpA (DKG75_21505, A0A317DSR4), trpB (DKG75_21510, A0A317DSS8)
  (1S,2R)-1-C-(indol-3-yl)glycerol 3-phosphate + L-serine = D-glyceraldehyde 3-phosphate + L-tryptophan + H2O [RHEA:10532]
